# RNA degradation - Sinomonas cyclohexanicum
KEGG pathway ccyc03018
Organism: Sinomonas cyclohexanicum (Prokaryotes > Bacteria > Actinomycetota > Sinomonas)
Derived from the reference map by orthology, which does not show that the pathway is active here.
Class: Genetic Information Processing > Folding, sorting and degradation

## Genes
ppk (SCMU_30500): polyphosphate kinase [K00937; EC 2.7.4.1]
pnp (SCMU_15870): polyribonucleotide nucleotidyltransferase [K00962; EC 2.7.7.8]
eno1 (SCMU_12180): enolase 1 [K01689; EC 4.2.1.11]
SCMU_25320: transcription termination factor Rho [K03628]
SCMU_07260: ATP-dependent DNA helicase RecQ [K03654; EC 5.6.2.4]
dnaK (SCMU_34140): molecular chaperone DnaK [K04043]
groE_1 (SCMU_08500): 60 kDa chaperonin [K04077; EC 5.6.1.7]
groL1 (SCMU_28330): 60 kDa chaperonin 1 [K04077; EC 5.6.1.7]
deaD (SCMU_30790): ATP-dependent RNA helicase DeaD [K05592; EC 5.6.2.7]
SCMU_23070: hypothetical protein [K08300; EC 3.1.26.12]
rnj (SCMU_16060): ribonuclease J [K12574; EC 3.1.-.-]
SCMU_29500: hypothetical protein [K22468; EC 2.7.4.34]
